spermine and spermidine degradation III

Organism: Elaeis guineensis
Source: OilpalmCyc enzyme list, placed on PMN pathways by enzyme name (computationally predicted pathway/genome database)

Identifier: PWY-6441
Synonyms: polyamine degradation III
Pathway class: Spermine and Spermidine Degradation
Evidence in the reference record: computational

Summary (from the reference record of this pathway):
General Background Polyamines are widespread in both prokaryotes and eukaryotes, with spermine, spermidine, and putrescine being the most abundant ones. Polyamines play important roles in cell growth and differentiation, in responses to abiotic stress such as potassium deficiency, osmotic shock, drought and salt stress, and in plant-pathogen interactions. In plants, polyamines can be degraded via two routes, the so-called terminal catabolic pathway and the back-conversion pathway. In both cases, H2O2 was produced as a by-product. In the terminal catabolic pathway, plant apoplastic polyamine oxidases (PAOs) oxidize spermine and spermidine to 1,3-diaminopropane, H2O2 and the corresponding aminoaldehydes. These compounds cannot be converted directly to other polyamines. Therefore, this route is referred to as the terminal catabolic pathway [PMID 16406305]. In the back-conversion pathway, polyamines are interconverted. The peroxisome-localized PAOs oxidize spermine to spermidine, and consequently oxidize spermidine to putrescine [PMID 18583528]. Putrescine can be further degraded by putrescine oxidase (see putrescine degradation IV). About This Pathway In the back-conversion pathway, unlike in mammals where acetyl-derivatives of spermine and spemidine are the best substrates of PAOs, the plant PAOs characterized so far act much better on spermine and/or spermidine than their acetyl-derivatives [PMID 18583528, 18703589, 16778015].

Steps:
1. spermine + dioxygen + H2O => spermidine + 3-aminopropanal + hydrogen peroxide (EC 1.5.3.17, 1.5.3.16; RXN-9015)
   enzyme: spermine oxidase, encoded by p5.00_sc00049_p0104, p5.00_sc00056_p0034, p5.00_sc00137_p0017, p5.00_sc00016_p0059, p5.00_sc00017_p0047, p5.00_sc00091_p0001, p5.00_sc00026_p0037, p5.00_sc00027_p0038, p5.00_sc00027_p0040, p5.00_sc00027_p0048, p5.00_sc00028_p0074, p5.00_sc00407_p0001, p5.00_sc01259_p0002, p5.00_sc01572_p0001, p5.00_sc00097_p0038
2. spermidine + dioxygen + H2O => putrescine + 3-aminopropanal + hydrogen peroxide (EC 1.5.3.17; RXN-12089)
   enzyme: spermidine oxidase, encoded by p5.00_sc00049_p0104, p5.00_sc00056_p0034, p5.00_sc00137_p0017, p5.00_sc00016_p0059, p5.00_sc00017_p0047, p5.00_sc00091_p0001, p5.00_sc00026_p0037, p5.00_sc00027_p0038, p5.00_sc00027_p0040, p5.00_sc00027_p0048, p5.00_sc00028_p0074, p5.00_sc00407_p0001, p5.00_sc01259_p0002, p5.00_sc01572_p0001, p5.00_sc00097_p0038

Genes (15): p5.00_sc00049_p0104, p5.00_sc00056_p0034, p5.00_sc00137_p0017, p5.00_sc00016_p0059, p5.00_sc00017_p0047, p5.00_sc00091_p0001, p5.00_sc00026_p0037, p5.00_sc00027_p0038, p5.00_sc00027_p0040, p5.00_sc00027_p0048, p5.00_sc00028_p0074, p5.00_sc00407_p0001, p5.00_sc01259_p0002, p5.00_sc01572_p0001, p5.00_sc00097_p0038
